Organism: Polaribacter atrinae. Proteins placed by automatic annotation (unreviewed entries).

Sub-pathway: N(2)-acetyl-L-ornithine from L-glutamate
Step 2 of 4: acetylglutamate kinase (EC 2.7.2.8). Genes: argB (LPB303_08935, A0A176TBI1)
  N-acetyl-L-glutamate + ATP = N-acetyl-L-glutamyl 5-phosphate + ADP [RHEA:14629]
Step 3 of 4: N-acetyl-gamma-glutamyl-phosphate reductase (EC 1.2.1.38). Genes: argC (LPB303_08965, A0A176TAW9)
  N-acetyl-L-glutamate 5-semialdehyde + phosphate + NADP(+) = N-acetyl-L-glutamyl 5-phosphate + NADPH + H(+) [RHEA:21588]

Sub-pathway: carbamoyl phosphate from bicarbonate
Step 1 of 1: carbamoyl-phosphate synthase (glutamine-hydrolyzing) (EC 6.3.5.5). Genes: carA (LPB303_14225, A0A176T6Q4)
  hydrogencarbonate + L-glutamine + 2 ATP + H2O = carbamoyl phosphate + L-glutamate + 2 ADP + phosphate + 2 H(+) [RHEA:18633]
  L-glutamine + H2O = L-glutamate + NH4(+) [RHEA:15889]

Sub-pathway: L-arginine from L-ornithine and carbamoyl phosphate
Step 3 of 3: argininosuccinate lyase (EC 4.3.2.1). Genes: argH (LPB303_08925, A0A176TBK7)
  2-(N(omega)-L-arginino)succinate = fumarate + L-arginine [RHEA:24020]

Not placed at a step:
Member: N-succinylornithine carbamoyltransferase (EC 2.1.3.11). Genes: argF' (LPB303_08940, A0A176TBY0)
  N(2)-succinyl-L-ornithine + carbamoyl phosphate = N(2)-succinyl-L-citrulline + phosphate + H(+) [RHEA:25884]
Other members. Genes: LPB303_08970 (A0A176TBB8)

Pathway: L-arginine biosynthesis (amino-acid biosynthesis) in Polaribacter atrinae.
